MapMan bin: Cell wall organisation > cellulose > cellulose synthase complex (CSC) > microtubule-dependent CSC insertion > regulatory protein (CSI)
Species: Spirodela polyrhiza
Database: MapMan bin assignment (PLAZA 5.0)
Identifier: 21.1.1.4.2
Parent bin: Cell wall organisation > cellulose > cellulose synthase complex (CSC) > microtubule-dependent CSC insertion

Genes assigned to this bin (2):
- Spipo13G0012000
- Spipo15G0008000
